Organism: Pseudodesulfovibrio aespoeensis Aspo-2. Proteins placed by automatic annotation (unreviewed entries).

Member: thymidylate synthase (FAD) (EC 2.1.1.148). Genes: thyX (Daes_2190, E6VSV2)
  dUMP + (6R)-5,10-methylene-5,6,7,8-tetrahydrofolate + NADPH + H(+) = dTMP + (6S)-5,6,7,8-tetrahydrofolate + NADP(+) [RHEA:29043]

Pathway: dTTP biosynthesis (pyrimidine metabolism) in Pseudodesulfovibrio aespoeensis Aspo-2.
